Spliceosome - Muntiacus reevesi (Reeves' muntjac)
KEGG pathway mree03040
Organism: Muntiacus reevesi (Reeves' muntjac) (Eukaryotes > Animals > Mammals > Artiodactyla)
Genes are placed on KEGG's reference pathway by orthology. The organism may not use every step.
Class: Genetic Information Processing > Transcription

Genes:
* 136151323: heat shock 70 kDa protein 1B-like [K03283]
* 136151381: heat shock 70 kDa protein 1B [K03283]
* HSPA1L (136151939): (RefSeq) heat shock 70 kDa protein 1-like [K03283]
* HSPA8 (136176008): (RefSeq) heat shock cognate 71 kDa protein isoform X1 [K03283]
* HSPA6 (136176507): (RefSeq) heat shock 70 kDa protein 6 [K03283]
* SNW1 (136171757): SNW domain-containing protein 1 [K06063]
* PPIE (136153716): peptidyl-prolyl isomerase E (cyclophilin E) [K09564; EC 5.2.1.8]
* PPIH (136153275): peptidyl-prolyl isomerase H (cyclophilin H) [K09567; EC 5.2.1.8]
* PRPF19 (136168788): pre-mRNA-processing factor 19 [K10599; EC 2.3.2.27]
* SNRPB (136159395): small nuclear ribonucleoprotein B and B' [K11086]
* 136169077: small nuclear ribonucleoprotein B and B' [K11086]
* SNRPD1 (136166355): small nuclear ribonucleoprotein D1 [K11087]
* SNRPD3 (136145646): small nuclear ribonucleoprotein D3 [K11088]
* SNRPA (136161352): U1 small nuclear ribonucleoprotein A [K11091]
* SNRPA1 (136147298): U2 small nuclear ribonucleoprotein A' [K11092]
* SNRNP70 (136161531): U1 small nuclear ribonucleoprotein 70kDa [K11093]
* SNRPB2 (136159087): U2 small nuclear ribonucleoprotein B'' [K11094]
* SNRPC (136151758): U1 small nuclear ribonucleoprotein C [K11095]
* SNRPD2 (136161465): small nuclear ribonucleoprotein D2 [K11096]
* 136173319: small nuclear ribonucleoprotein D2 [K11096]
* 136144462: small nuclear ribonucleoprotein E-like [K11097]
* 136162980: small nuclear ribonucleoprotein E-like [K11097]
* SNRPF (136169368): small nuclear ribonucleoprotein F [K11098]
* SART1 (136169754): U4/U6.U5 tri-snRNP-associated protein 1 [K11984]
* LSM2 (136151940): U6 snRNA-associated Sm-like protein LSm2 [K12621]
* LSM3 (136167874): U6 snRNA-associated Sm-like protein LSm3 [K12622]
* LSM4 (136155572): U6 snRNA-associated Sm-like protein LSm4 [K12623]
* LSM5 (136170973): U6 snRNA-associated Sm-like protein LSm5 [K12624]
* LSM6 (136145878): U6 snRNA-associated Sm-like protein LSm6 [K12625]
* LSM7 (136166996): U6 snRNA-associated Sm-like protein LSm7 [K12626]
* 136154023: U6 snRNA-associated Sm-like protein LSm8 [K12627]
* LSM8 (136170857): U6 snRNA-associated Sm-like protein LSm8 [K12627]
* PRPF4 (136143853): U4/U6 small nuclear ribonucleoprotein PRP4 [K12662]
* PPIL1 (136151336): peptidyl-prolyl cis-trans isomerase-like 1 [K12733; EC 5.2.1.8]
* 136145063: heterogeneous nuclear ribonucleoprotein A1 [K12741]
* 136153337: heterogeneous nuclear ribonucleoprotein A3-like isoform X1 [K12741]
* 136163608: heterogeneous nuclear ribonucleoprotein A1-like [K12741]
* HNRNPA3 (136165414): heterogeneous nuclear ribonucleoprotein A3 isoform X1 [K12741]
* HNRNPA1 (136167067): heterogeneous nuclear ribonucleoprotein A1 isoform X1 [K12741]
* DDX46 (136156129): ATP-dependent RNA helicase DDX46/PRP5 [K12811; EC 5.6.2.7]
* DDX39B (136151161): ATP-dependent RNA helicase UAP56/SUB2 [K12812; EC 5.6.2.7]
* DHX16 (136151601): pre-mRNA-splicing factor ATP-dependent RNA helicase DHX16 [K12813; EC 5.6.2.6]
* DHX38 (136161136): pre-mRNA-splicing factor ATP-dependent RNA helicase DHX38/PRP16 [K12815; EC 5.6.2.6]
* CDC40 (136150667): pre-mRNA-processing factor 17 [K12816]
* PRPF18 (136159199): pre-mRNA-splicing factor 18 [K12817]
* DHX8 (136149121): ATP-dependent RNA helicase DHX8/PRP22 [K12818; EC 5.6.2.6]
* SLU7 (136156343): pre-mRNA-processing factor SLU7 [K12819]
* DHX15 (136147834): pre-mRNA-splicing factor ATP-dependent RNA helicase DHX15/PRP43 [K12820; EC 5.6.2.6]
* PRPF40A (136165312): pre-mRNA-processing factor 40 [K12821]
* PRPF40B (136167156): pre-mRNA-processing factor 40 [K12821]
* RBM25 (136172408): RNA-binding protein 25 [K12822]
* DDX5 (136150014): ATP-dependent RNA helicase DDX5/DBP2 [K12823; EC 5.6.2.7]
* TCERG1 (136156250): transcription elongation regulator 1 [K12824]
* SF3A1 (136145425): splicing factor 3A subunit 1 [K12825]
* SF3A2 (136155902): splicing factor 3A subunit 2 [K12826]
* SF3A3 (136153943): splicing factor 3A subunit 3 [K12827]
* SF3B1 (136165035): splicing factor 3B subunit 1 [K12828]
* SF3B2 (136169757): splicing factor 3B subunit 2 [K12829]
* SF3B3 (136160825): splicing factor 3B subunit 3 [K12830]
* SF3B4 (136146343): splicing factor 3B subunit 4 [K12831]
* SF3B5 (136163322): splicing factor 3B subunit 5 [K12832]
* SF3B6 (136163873): pre-mRNA branch site protein p14 [K12833]
* PHF5A (136174518): PHD finger-like domain-containing protein 5A [K12834]
* DDX42 (136149226): ATP-dependent RNA helicase DDX42 [K12835; EC 5.6.2.7]
* U2AF1L4 (136161260): splicing factor U2AF 35 kDa subunit [K12836]
* 136169547: splicing factor U2AF 35 kDa subunit [K12836]
* U2AF1 (136173295): splicing factor U2AF 35 kDa subunit [K12836]
* U2AF2 (136161725): splicing factor U2AF 65 kDa subunit [K12837]
* PUF60 (136144956): poly(U)-binding-splicing factor PUF60 [K12838]
* SMNDC1 (136160121): survival of motor neuron-related-splicing factor 30 [K12839]
* RBM17 (136159121): splicing factor 45 [K12840]
* CHERP (136155601): calcium homeostasis endoplasmic reticulum protein [K12841]
* U2SURP (136172995): U2-associated protein SR140 [K12842]
* PRPF3 (136146107): U4/U6 small nuclear ribonucleoprotein PRP3 [K12843]
* PRPF31 (136161773): U4/U6 small nuclear ribonucleoprotein PRP31 [K12844]
* SNU13 (136174594): U4/U6 small nuclear ribonucleoprotein SNU13 [K12845]
* SNRNP27 (136162781): U4/U6.U5 tri-snRNP-associated protein 3 [K12846]
* USP39 (136164328): U4/U6.U5 tri-snRNP-associated protein 2 [K12847]
* ZMAT2 (136156200): U4/U6.U5 tri-snRNP component SNU23 [K12848]
* PRPF38A (136151731): pre-mRNA-splicing factor 38A [K12849]
* PRPF38B (136148187): pre-mRNA-splicing factor 38B [K12850]
* EFTUD2 (136149290): 116 kDa U5 small nuclear ribonucleoprotein component [K12852]
* SNRNP200 (136164600): pre-mRNA-splicing helicase BRR2 [K12854; EC 5.6.2.6]
* PRPF6 (136159407): pre-mRNA-processing factor 6 [K12855]
* PRPF8 (136149039): pre-mRNA-processing factor 8 [K12856]
* SNRNP40 (136164786): Prp8 binding protein [K12857]
* DDX23 (136167172): ATP-dependent RNA helicase DDX23/PRP28 [K12858; EC 5.6.2.7]
* TXNL4A (136166223): U5 snRNP protein, DIM1 family [K12859]
* CDC5L (136151305): pre-mRNA-splicing factor CDC5/CEF1 [K12860]
* BCAS2 (136147260): pre-mRNA-splicing factor SPF27 [K12861]
* PLRG1 (136145891): pleiotropic regulator 1 [K12862]
* CWC15 (136174971): protein CWC15 [K12863]
* CTNNBL1 (136159582): beta-catenin-like protein 1 [K12864]
* PQBP1 (136153472): polyglutamine-binding protein 1 [K12865]
* WBP11 (136171855): WW domain-binding protein 11 [K12866]
* XAB2 (136166532): pre-mRNA-splicing factor SYF1 [K12867]
* SYF2 (136164712): pre-mRNA-splicing factor SYF2 [K12868]
* CRNKL1 (136159278): crooked neck [K12869]
* ISY1 (136166957): pre-mRNA-splicing factor ISY1 [K12870]
* CCDC12 (136166889): coiled-coil domain-containing protein 12 [K12871]
* RBM22 (136156284): pre-mRNA-splicing factor RBM22/SLT11 [K12872]
* 136169544: pre-mRNA-splicing factor RBM22/SLT11 [K12872]
* BUD31 (136160327): bud site selection protein 31 [K12873]
* AQR (136171517): intron-binding protein aquarius [K12874]
* ACIN1 (136171751): apoptotic chromatin condensation inducer in the nucleus [K12875]
* RBM8A (136146453): RNA-binding protein 8A [K12876]
* MAGOH (136151558): protein mago nashi [K12877]
* MAGOHB (136159799): protein mago nashi [K12877]
* THOC1 (136166363): THO complex subunit 1 [K12878]
* THOC2 (136154335): THO complex subunit 2 [K12879]
* THOC3 (136171759): THO complex subunit 3 [K12880]
* ALYREF (136149672): THO complex subunit 4 [K12881]
* NCBP1 (136148503): nuclear cap-binding protein subunit 1 [K12882]
* 136153873: nuclear cap-binding protein subunit 2 [K12883]
* NCBP2 (136173617): nuclear cap-binding protein subunit 2 [K12883]
* HNRNPC (136172420): heterogeneous nuclear ribonucleoprotein C1/C2 [K12884]
* RBMX (136153307): heterogeneous nuclear ribonucleoprotein G [K12885]
* HNRNPK (136176400): heterogeneous nuclear ribonucleoprotein K [K12886]
* HNRNPM (136155791): heterogeneous nuclear ribonucleoprotein M [K12887]
* HNRNPU (136168307): heterogeneous nuclear ribonucleoprotein U [K12888]
* SRSF1 (136150312): serine/arginine-rich splicing factor 1 [K12890]
* SRSF2 (136149234): serine/arginine-rich splicing factor 2/8 [K12891]
* SRSF3 (136151071): serine/arginine-rich splicing factor 3 [K12892]
* 136171644: serine/arginine-rich splicing factor 3 [K12892]
* SRSF6 (136159608): serine/arginine-rich splicing factor 4/5/6 [K12893]
* SRSF4 (136164778): serine/arginine-rich splicing factor 4/5/6 [K12893]
* SRSF5 (136171863): serine/arginine-rich splicing factor 4/5/6 [K12893]
* SRSF7 (136164451): serine/arginine-rich splicing factor 7 [K12896]
* 136145180: transformer-2 protein [K12897]
* TRA2A (136171179): transformer-2 protein [K12897]
* TRA2B (136173672): transformer-2 protein [K12897]
* EIF4A3 (136149797): ATP-dependent RNA helicase [K13025; EC 5.6.2.7]
* SF1 (136169700): splicing factor 1 [K13095]
* FUS (136160702): RNA-binding protein FUS [K13098]
* GPKOW (136153996): G patch domain and KOW motifs-containing protein [K13101]
* BUD13 (136174679): pre-mRNA-splicing factor CWC26 [K13106]
* RBMX2 (136154786): RNA-binding motif protein, X-linked 2 [K13107]
* SNIP1 (136154028): smad nuclear-interacting protein 1 [K13108]
* THOC5 (136145451): THO complex subunit 5 [K13174]
* THOC6 (136160458): THO complex subunit 6 [K13175]
* THOC7 (136166707): THO complex subunit 7 [K13176]
* 136148161: U2 spliceosomal RNA [K14277]
* 136150482: U2 spliceosomal RNA [K14277]
* 136150483: U2 spliceosomal RNA [K14277]
* 136165544: U2 spliceosomal RNA [K14277]
* 136156585: U5 spliceosomal RNA [K14279]
* 136165577: U5 spliceosomal RNA [K14279]
* 136167958: U5 spliceosomal RNA [K14279]
* 136170195: U5 spliceosomal RNA [K14279]
* 136172830: U5 spliceosomal RNA [K14279]
* 136176174: U5 spliceosomal RNA [K14279]
* 136162014: U6 spliceosomal RNA [K14280]
* CASC3 (136149952): protein CASC3 [K14323]
* SRSF9 (136146127): serine/arginine-rich splicing factor 9 [K21123]
* CWC25 (136150232): pre-mRNA-splicing factor CWC25 [K28450]
* YJU2 (136166806): splicing factor YJU2 [K28527]
